A KEGG organism pathway
Organism: Perognathus longimembris pacificus (Pacific pocket mouse) (Eukaryotes > Animals > Mammals > Rodents)
The steps and any description are KEGG's general ones. This genome's genes are matched to them by orthology.

[Genes]
  Mcm5 (125358800): DNA replication licensing factor MCM5 [K02209; EC 5.6.2.3]
  Mcm7 (125367060): DNA replication licensing factor MCM7 [K02210; EC 5.6.2.3]
  Mcm4 (125367152): DNA replication licensing factor MCM4 [K02212; EC 5.6.2.3]
  Pola1 (125344166): DNA polymerase alpha subunit A [K02320; EC 2.7.7.7]
  Pola2 (125362081): DNA polymerase alpha subunit B [K02321]
  Pole (125349241): DNA polymerase epsilon subunit 1 [K02324; EC 2.7.7.7]
  Pole2 (125363204): DNA polymerase epsilon subunit 2 [K02325; EC 2.7.7.7]
  Pole3 (125346812): DNA polymerase epsilon subunit 3 [K02326; EC 2.7.7.7]
  Pold1 (125338510): DNA polymerase delta subunit 1 [K02327; EC 2.7.7.7]
  Pold2 (125346608): DNA polymerase delta subunit 2 [K02328]
  125345171: DNA replication licensing factor MCM2 [K02540; EC 5.6.2.3]
  Mcm2 (125357964): DNA replication licensing factor MCM2 [K02540; EC 5.6.2.3]
  Mcm3 (125352489): DNA replication licensing factor MCM3 [K02541; EC 5.6.2.3]
  Mcm6 (125350734): DNA replication licensing factor MCM6 [K02542; EC 5.6.2.3]
  Prim1 (125362523): DNA primase small subunit [K02684; EC 2.7.7.102]
  Prim2 (125352464): DNA primase large subunit [K02685]
  Ssbp1 (125347235): single-stranded DNA-binding protein, mitochondrial [K03111]
  125363412: single-stranded DNA-binding protein, mitochondrial-like [K03111]
  Rnaseh1 (125356758): ribonuclease HI [K03469; EC 3.1.26.4]
  Pold3 (125361625): DNA polymerase delta subunit 3 [K03504]
  Pold4 (125361347): DNA polymerase delta subunit 4 [K03505]
  Pole4 (125356389): DNA polymerase epsilon subunit 4 [K03506; EC 2.7.7.7]
  Fen1 (125362343): flap endonuclease 1 [K04799; EC 3.1.-.-]
  Pcna (125353285): proliferating cell nuclear antigen [K04802]
  Rpa1 (125365417): replication protein A 70 kDa DNA-binding subunit [K07466]
  Rpa2 (125354801): replication factor A2 [K10739]
  Rpa3 (125345846): replication factor A3 [K10740]
  Dna2 (125346386): DNA replication ATP-dependent helicase/nuclease Dna2 [K10742; EC 5.6.2.3, 3.1.-.-]
  Rnaseh2a (125348844): ribonuclease H2 subunit A [K10743; EC 3.1.26.4]
  Rnaseh2b (125348307): ribonuclease H2 subunit B [K10744]
  Rnaseh2c (125361158): ribonuclease H2 subunit C [K10745]
  Lig1 (125368356): DNA ligase 1 [K10747; EC 6.5.1.1, 6.5.1.6, 6.5.1.7]
  Rfc1 (125364420): replication factor C subunit 1 [K10754]
  Rfc4 (125351898): replication factor C subunit 4 [K10755]
  Rfc2 (125368450): replication factor C subunit 2 [K10755]
  Rfc5 (125347734): replication factor C subunit 5 [K10756]
  Rfc3 (125348354): replication factor C subunit 3 [K10756]

Name of this pathway: DNA replication - Perognathus longimembris pacificus (Pacific pocket mouse)
KEGG pathway plop03030
Class: Genetic Information Processing > Replication and repair
